Pathway: Monobactam biosynthesis - Prodigiosinella confusarubida ATCC 39006
KEGG pathway serq00261
Organism: Prodigiosinella confusarubida ATCC 39006 (Prokaryotes > Bacteria > Enterobacteria > Prodigiosinella)
Genes are placed on KEGG's reference pathway by orthology. The organism may not use every step.
Class: Metabolism > Biosynthesis of other secondary metabolites

Reactions
* L-4-Hydroxyphenylglycine + L-Arginine + L-Serine => Nocardicin G. 5 ATP + 3 L-4-Hydroxyphenylglycine + L-Arginine + L-Serine + H2O <=> 5 AMP + 5 Diphosphate + Nocardicin G + L-4-Hydroxyphenylglycyl-L-arginine (R10880). Catalysed by MbtH protein: CWC46_10845.
* L-Aspartate => 4-Phospho-L-aspartate. ATP + L-Aspartate <=> ADP + 4-Phospho-L-aspartate (R00480, EC 2.7.2.4). Catalysed by aspartate kinase: CWC46_05620; bifunctional aspartokinase / homoserine dehydrogenase 1: CWC46_05795; bifunctional aspartokinase / homoserine dehydrogenase 2: metL (CWC46_03590).
* Sulfate => Adenylyl sulfate. ATP + Sulfate <=> Diphosphate + Adenylyl sulfate (R00529, EC 2.7.7.4). Catalysed by sulfate adenylyltransferase subunit 1: CWC46_07325; sulfate adenylyltransferase subunit 2: CWC46_07320.
* Pyruvate + L-Aspartate 4-semialdehyde => (2S,4S)-4-Hydroxy-2,3,4,5-tetrahydrodipicolinate. L-Aspartate 4-semialdehyde + Pyruvate <=> (2S,4S)-4-Hydroxy-2,3,4,5-tetrahydrodipicolinate + H2O (R10147, EC 4.3.3.7). Catalysed by 4-hydroxy-tetrahydrodipicolinate synthase: CWC46_06325, CWC46_18535, CWC46_03025, CWC46_17610.
* (2S,4S)-4-Hydroxy-2,3,4,5-tetrahydrodipicolinate => 2,3,4,5-Tetrahydrodipicolinate. 2,3,4,5-Tetrahydrodipicolinate + NAD+ + H2O <=> (2S,4S)-4-Hydroxy-2,3,4,5-tetrahydrodipicolinate + NADH + H+ (R04198, EC 1.17.1.8). Catalysed by 4-hydroxy-tetrahydrodipicolinate reductase: CWC46_05900.
* (2S,4S)-4-Hydroxy-2,3,4,5-tetrahydrodipicolinate => 2,3,4,5-Tetrahydrodipicolinate. 2,3,4,5-Tetrahydrodipicolinate + NADP+ + H2O <=> (2S,4S)-4-Hydroxy-2,3,4,5-tetrahydrodipicolinate + NADPH + H+ (R04199, EC 1.17.1.8). Catalysed by 4-hydroxy-tetrahydrodipicolinate reductase: CWC46_05900.
* Tabtoxinine-beta-lactam => N1-Acetyl-tabtoxinine-beta-lactam. Acetyl-CoA + Tabtoxinine-beta-lactam <=> CoA + N1-Acetyl-tabtoxinine-beta-lactam (R10893, EC 2.3.1.-). Catalysed by acetyltransferase: CWC46_02410.

Other genes on the map
* asd (CWC46_04205): aspartate-semialdehyde dehydrogenase [K00133; EC 1.2.1.11]
